Organism: Punica granatum
Source: MapMan bin assignment (PLAZA 5.0)

Transcription factor (2):
PGR031G3459, PGR102G2397

Regulatory protein (2):
PGR057G0001, PGR119G2322

MapMan bin: Cell wall organisation > cutin and suberin > biosynthesis regulation
Identifier: 21.9.3
Parent bin: Cell wall organisation > cutin and suberin
Child terms with annotated genes: Cell wall organisation > cutin and suberin > biosynthesis regulation > transcription factor (SHN) (2); Cell wall organisation > cutin and suberin > biosynthesis regulation > regulatory protein (CFL) (2)
